Thiamine metabolism - Spiroplasma phoeniceum
KEGG pathway sphh00730
Organism: Spiroplasma phoeniceum (Prokaryotes > Bacteria > Mycoplasmatota > Spiroplasma)
Genes are placed on KEGG's reference pathway by orthology. The organism may not use every step.
Class: Metabolism > Metabolism of cofactors and vitamins

## Reactions
- Adenylyl-[sulfur-carrier protein] => Thiocarboxy-[sulfur-carrier protein]. [Enzyme]-S-sulfanylcysteine + Adenylyl-[sulfur-carrier protein] + Reduced acceptor <=> AMP + Thiocarboxy-[sulfur-carrier protein] + [Enzyme]-cysteine + Acceptor (R07461, EC 2.8.1.4). Catalysed by tRNA uracil 4-sulfurtransferase: SDAV_001806.
- Thiamin monophosphate => Thiamine. Thiamin monophosphate + H2O <=> Thiamine + Orthophosphate (R02135, EC 3.1.3.100). Catalysed by ribosome biogenesis GTPase / thiamine phosphate phosphatase: SDAV_001827.
- Thiamine => Thiamin diphosphate. ATP + Thiamine <=> AMP + Thiamin diphosphate (R00619, EC 2.7.6.2). Catalysed by thiamine pyrophosphokinase: SDAV_001825.
- Thiamin diphosphate => Thiamin monophosphate. Thiamin diphosphate + H2O <=> Thiamin monophosphate + Orthophosphate (R00615, EC 3.6.1.-). Catalysed by ribosome biogenesis GTPase / thiamine phosphate phosphatase: SDAV_001827.
- Thiamin diphosphate => Thiamin triphosphate. Thiamin diphosphate + ADP <=> Thiamin triphosphate + AMP (R11319, EC 2.7.4.3). Catalysed by adenylate kinase: SDAV_00824.
- D-Glyceraldehyde 3-phosphate + Pyruvate => 1-Deoxy-D-xylulose 5-phosphate. Pyruvate + D-Glyceraldehyde 3-phosphate <=> 1-Deoxy-D-xylulose 5-phosphate + CO2 (R05636, EC 2.2.1.7). Catalysed by 1-deoxy-D-xylulose-5-phosphate synthase: SDAV_001462.
